UDP-alpha-D-glucuronate biosynthesis in Rhizobium grahamii CCGE 502

Class: Nucleotide-sugar biosynthesis. Proteins placed by automatic annotation (unreviewed entries).

Sub-pathway: UDP-alpha-D-glucuronate from UDP-alpha-D-glucose
Step 1 of 1: UDP-glucose 6-dehydrogenase (EC 1.1.1.22). Genes: RGCCGE502_27853 (S3I435), RGCCGE502_14755 (S3IE06)
  UDP-alpha-D-glucose + 2 NAD(+) + H2O = UDP-alpha-D-glucuronate + 2 NADH + 3 H(+) [RHEA:23596]
